UDP-alpha-D-xylose biosynthesis in Paenibacillus lutimineralis

Class: Nucleotide-sugar biosynthesis. Proteins placed by automatic annotation (unreviewed entries).

Other members. Genes: EI981_14770 (A0A3Q9I992)
